(S)-allantoin degradation in Aspergillus puulaauensis

Class: Nitrogen metabolism. Proteins placed by automatic annotation (unreviewed entries).

Sub-pathway: allantoate from (S)-allantoin
Step 1 of 1: allantoinase (EC 3.5.2.5). Genes: APUU_50165A (A0A7R7XRH6)
  (S)-allantoin + H2O = allantoate + H(+) [RHEA:17029]
